Organism: Marinobacter adhaerens HP15. Proteins placed by automatic annotation (unreviewed entries).

Sub-pathway: 2-oxobutanoate from L-threonine
Step 1 of 1: threonine ammonia-lyase (EC 4.3.1.19). Genes: ilvA (HP15_3213, E4PQB2)
  L-threonine = 2-oxobutanoate + NH4(+) [RHEA:22108]

Sub-pathway: L-isoleucine from 2-oxobutanoate
Step 1 of 4: acetolactate synthase (EC 2.2.1.6). Genes: HP15_1017 (E4PFN2), HP15_531 (E4PNH7), HP15_532 (E4PNH8)
  2 pyruvate + H(+) = (2S)-2-acetolactate + CO2 [RHEA:25249]
Step 2 of 4: ketol-acid reductoisomerase (NADP(+)) (EC 1.1.1.86); ketol-acid reductoisomerase [NAD(P)(+)] (EC 1.1.1.383). Genes: ilvC (HP15_533, E4PNH9)
  (2R)-2,3-dihydroxy-3-methylbutanoate + NADP(+) = (2S)-2-acetolactate + NADPH + H(+) [RHEA:22068]
  (2R,3R)-2,3-dihydroxy-3-methylpentanoate + NADP(+) = (S)-2-ethyl-2-hydroxy-3-oxobutanoate + NADPH + H(+) [RHEA:13493]
Step 3 of 4: dihydroxy-acid dehydratase (EC 4.2.1.9). Genes: ilvD (HP15_595, E4PP47), ilvD (HP15_3363, E4PRN0)
  (2R)-2,3-dihydroxy-3-methylbutanoate = 3-methyl-2-oxobutanoate + H2O [RHEA:24809]
  (2R,3R)-2,3-dihydroxy-3-methylpentanoate = (S)-3-methyl-2-oxopentanoate + H2O [RHEA:27694]
Step 4 of 4: branched-chain-amino-acid transaminase (EC 2.6.1.42). Genes: ilvE (HP15_436, E4PMS2)
  L-valine + 2-oxoglutarate = 3-methyl-2-oxobutanoate + L-glutamate [RHEA:24813]
  L-leucine + 2-oxoglutarate = 4-methyl-2-oxopentanoate + L-glutamate [RHEA:18321]
  L-isoleucine + 2-oxoglutarate = (S)-3-methyl-2-oxopentanoate + L-glutamate [RHEA:24801]

Pathway: L-isoleucine biosynthesis (amino-acid biosynthesis) in Marinobacter adhaerens HP15.
